A KEGG organism pathway
Organism: Geomonas diazotrophica (Prokaryotes > Bacteria > Thermodesulfobacteriota > Geomonas)
Genes are placed on KEGG's reference pathway by orthology. The organism may not use every step.

Reaction sequence 1:
Step 1: Pantothenate => D-4'-Phosphopantothenate. ATP + Pantothenate <=> ADP + D-4'-Phosphopantothenate (R03018, EC 2.7.1.33). Catalysed by type III pantothenate kinase: KP003_09975.
Step 2: D-4'-Phosphopantothenate => (R)-4'-Phosphopantothenoyl-L-cysteine. CTP + D-4'-Phosphopantothenate + L-Cysteine <=> CMP + Diphosphate + (R)-4'-Phosphopantothenoyl-L-cysteine (R04231, EC 6.3.2.5). Catalysed by phosphopantothenoylcysteine decarboxylase / phosphopantothenate---cysteine ligase: coaBC (KP003_11345).
Step 3: (R)-4'-Phosphopantothenoyl-L-cysteine => Pantetheine 4'-phosphate. (R)-4'-Phosphopantothenoyl-L-cysteine <=> Pantetheine 4'-phosphate + CO2 (R03269, EC 4.1.1.36). Catalysed by phosphopantothenoylcysteine decarboxylase / phosphopantothenate---cysteine ligase: coaBC.
Step 4: Pantetheine 4'-phosphate <=> Dephospho-CoA. ATP + Pantetheine 4'-phosphate <=> Diphosphate + Dephospho-CoA (R03035, EC 2.7.7.3). Catalysed by pantetheine-phosphate adenylyltransferase: coaD (KP003_10670).
Step 5: Dephospho-CoA => CoA. ATP + Dephospho-CoA <=> ADP + CoA (R00130, EC 2.7.1.24). Catalysed by dephospho-CoA kinase: coaE (KP003_02195).

Reaction sequence 2 (genes listed for only part of it):
Step 1: L-Valine <=> 3-Methyl-2-oxobutanoic acid. L-Valine + 2-Oxoglutarate <=> 3-Methyl-2-oxobutanoic acid + L-Glutamate (R01214, EC 2.6.1.42). Catalysed by branched-chain amino acid aminotransferase: KP003_01765, KP003_11530.
Step 2: 3-Methyl-2-oxobutanoic acid => 2-Dehydropantoate. 5,10-Methylenetetrahydrofolate + 3-Methyl-2-oxobutanoic acid + H2O <=> Tetrahydrofolate + 2-Dehydropantoate (R01226, EC 2.1.2.11). Catalysed by 3-methyl-2-oxobutanoate hydroxymethyltransferase: panB (KP003_05230).
Step 3: 2-Dehydropantoate <=> (R)-Pantoate. Reaction R02472. No gene is listed for this step.
Step 4: New starting compound: L-Aspartate => beta-Alanine. L-Aspartate <=> beta-Alanine + CO2 (R00489, EC 4.1.1.11). Catalysed by aspartate 1-decarboxylase: KP003_05240.
Step 5: (R)-Pantoate + beta-Alanine => Pantothenate. ATP + (R)-Pantoate + beta-Alanine <=> AMP + Diphosphate + Pantothenate (R02473, EC 6.3.2.1). Catalysed by pantoate--beta-alanine ligase: panC (KP003_05235).

Further reactions:
Pantetheine 4'-phosphate <=> Dephospho-CoA. Dephospho-CoA + H2O <=> Pantetheine 4'-phosphate + AMP (R03036, EC 3.6.1.9). Catalysed by nucleoside triphosphate diphosphatase: mazG (KP003_03665).
CoA + Apo-[acyl-carrier protein] => Acyl-carrier protein + Adenosine 3',5'-bisphosphate. CoA + Apo-[acyl-carrier protein] <=> Adenosine 3',5'-bisphosphate + Acyl-carrier protein (R01625, EC 2.7.8.7, 2.7.8.-). Catalysed by holo-[acyl-carrier protein] synthase: KP003_13290; 4'-phosphopantetheinyl transferase: KP003_08900.
Acyl-carrier protein => Pantetheine 4'-phosphate + Apo-[acyl-carrier protein]. Acyl-carrier protein + H2O <=> Pantetheine 4'-phosphate + Apo-[acyl-carrier protein] (R01623, EC 3.1.4.14). Catalysed by acyl carrier protein phosphodiesterase: KP003_08575.
Pyruvate => (S)-2-Acetolactate. (S)-2-Acetolactate + CO2 <=> 2 Pyruvate (R00226, EC 2.2.1.6). Catalysed by acetolactate synthase I/II/III large subunit: ilvB (KP003_06435); acetolactate synthase I/III small subunit: ilvN (KP003_06440).
(S)-2-Acetolactate => (R)-2,3-Dihydroxy-3-methylbutanoate. (R)-2,3-Dihydroxy-3-methylbutanoate + NADP+ <=> (S)-2-Acetolactate + NADPH + H+ (R04439, EC 1.1.1.86). Catalysed by ketol-acid reductoisomerase: ilvC (KP003_06375).
(R)-2,3-Dihydroxy-3-methylbutanoate => 3-Methyl-2-oxobutanoic acid. (R)-2,3-Dihydroxy-3-methylbutanoate <=> 3-Methyl-2-oxobutanoic acid + H2O (R04441, EC 4.2.1.9). Catalysed by dihydroxy-acid dehydratase: ilvD (KP003_06430).
Pantetheine => Pantetheine 4'-phosphate. ATP + Pantetheine <=> ADP + Pantetheine 4'-phosphate (R02971, EC 2.7.1.33). Catalysed by type III pantothenate kinase: KP003_09975.
N-((R)-Pantothenoyl)-L-cysteine => (R)-4'-Phosphopantothenoyl-L-cysteine. ATP + N-((R)-Pantothenoyl)-L-cysteine <=> ADP + (R)-4'-Phosphopantothenoyl-L-cysteine (R04391, EC 2.7.1.33). Catalysed by type III pantothenate kinase: KP003_09975.

This pathway is Pantothenate and CoA biosynthesis - Geomonas diazotrophica.
KEGG pathway gnt00770
Class: Metabolism > Metabolism of cofactors and vitamins

Modules complete in this genome:
Valine/isoleucine biosynthesis, pyruvate => valine / 2-oxobutanoate => isoleucine (M00019)
Coenzyme A biosynthesis, pantothenate => CoA (M00120)
